One subsystem of AGORA2 Oligella urethralis DSM 7531, a genome-scale metabolic model of Oligella urethralis DSM 7531, version 2.01: 117 reactions and 12 genes.
Reactions are grouped by the subsystem they have in other AGORA2 strains.

1. 14-methyl-hexa-decanoyl-ACP[acyl-carrier-protein] transferase, EC 2.3.1.180
   14-methyl-hexa-decanoyl-ACP + CoA <-> acyl carrier protein + fa12coa,Anteiso-C17:0 CoA Anteisoheptadecanoyl-CoA  (cytoplasm)
   Genes: A3GA_RS0105645
   MetaNetX MNXR53361

2. 2-methylbutanoyl-CoA[acyl-carrier-protein] transferase, EC 2.3.1.180
   2-methylbutanoyl-CoA(4-) + acyl carrier protein <-> 2-methylbutanoyl-ACP,2-methylbutyryl-ACP + CoA  (cytoplasm)
   Genes: A3GA_RS0105645
   MetaNetX MNXR53357

3. 12-methyl-tetra-decanoyl-ACP[acyl-carrier-protein] transferase, EC 2.3.1.180
   12-methyl-tetra-decanoyl-ACP + CoA <-> acyl carrier protein + fa4coa,Anteiso-C15:0 CoA Anteisopentadecanoyl-CoA  (cytoplasm)
   Genes: A3GA_RS0105645
   MetaNetX MNXR53360

4. 2-methylpropionyl-CoA[acyl-carrier-protein] transferase, EC 2.3.1.180
   acyl carrier protein + isobutyryl-CoA(4-) <-> 2-methylpropionyl-ACP,isobutyryl-ACP + CoA  (cytoplasm)
   Genes: A3GA_RS0105645
   MetaNetX MNXR53359

5. 14-methyl-pentadecanoyl-ACP[acyl-carrier-protein] transferase, EC 2.3.1.180
   14-methyl-pentadecanoyl-ACP + CoA <-> acyl carrier protein + fa6coa,Iso-C16:0 CoA Isohexadecanoyl-CoA  (cytoplasm)
   Genes: A3GA_RS0105645
   MetaNetX MNXR53365

6. 15-methyl-hexa-decanoyl-ACP[acyl-carrier-protein] transferase, EC 2.3.1.180
   15-methyl-hexa-decanoyl-ACP + CoA <-> acyl carrier protein + fa11coa, Iso-C17:0 CoA Isoheptadecanoyl-CoA  (cytoplasm)
   Genes: A3GA_RS0105645
   MetaNetX MNXR53363

7. 13-methyl-tetra-decanoyl-ACP[acyl-carrier-protein] transferase, EC 2.3.1.180
   13-methyl-tetra-decanoyl-ACP + CoA <-> acyl carrier protein + fa3coa,Iso-C15:0 CoA Isopentadecanoyl-CoA  (cytoplasm)
   Genes: A3GA_RS0105645
   MetaNetX MNXR53362

8. 12-methyl-tridecanoyl-ACP[acyl-carrier-protein] transferase, EC 2.3.1.180
   12-methyl-tridecanoyl-ACP + CoA <-> acyl carrier protein + fa1coa,Iso-C14:0 CoA Isotetradecanoyl-CoA  (cytoplasm)
   Genes: A3GA_RS0105645
   MetaNetX MNXR53364

9. 3-methylbutanoyl-CoA[acyl-carrier-protein] transferase, EC 2.3.1.180
   acyl carrier protein + Isovaleryl-CoA <-> 3-methylbutanoyl-ACP,isovaleryl-ACP + CoA  (cytoplasm)
   Genes: A3GA_RS0105645
   MetaNetX MNXR53358

10. hexadecanoyl-ACP[acyl-carrier-protein] transferase, EC 2.3.1.180
   CoA + Palmitoyl-ACP (n-C16:0ACP) <-> acyl carrier protein + Palmitoyl-CoA (n-C16:0CoA)  (cytoplasm)
   Genes: A3GA_RS0105645
   MetaNetX MNXR78083

11. stearyl-ACP[acyl-carrier-protein] transferase, EC 2.3.1.180
   CoA + Octadecanoyl-ACP (n-C18:0ACP) <-> acyl carrier protein + Stearoyl-CoA (n-C18:0CoA)  (cytoplasm)
   Genes: A3GA_RS0105645
   MetaNetX MNXR53368

12. tetradecanoyl-ACP[acyl-carrier-protein] transferase, EC 2.3.1.180
   CoA + Myristoyl-ACP (n-C14:0ACP) <-> acyl carrier protein + Tetradecanoyl-CoA (n-C14:0CoA)  (cytoplasm)
   Genes: A3GA_RS0105645
   MetaNetX MNXR53366

13. myristoyl-1-acylglycerol-3-phosphate O-acyltransferase, EC 2.3.1.51
   1-tetradecanoyl-sn-glycerol 3-phosphate + Tetradecanoyl-CoA (n-C14:0CoA) -> CoA + 1,2-ditetradecanoyl-sn-glycerol 3-phosphate  (cytoplasm)
   Genes: A3GA_RS0101340 or A3GA_RS0107510
   MetaNetX MNXR94333

14. CDP-diacylglycerol synthetase (n-C14:0), EC 2.7.7.41
   CTP + H+ + 1,2-ditetradecanoyl-sn-glycerol 3-phosphate -> CDP-1,2-ditetradecanoylglycerol + Diphosphate  (cytoplasm)
   Genes: A3GA_RS0106680
   MetaNetX MNXR82152

15. Phosphatidylglycerol synthase (n-C14:0), EC 2.7.8.5
   CDP-1,2-ditetradecanoylglycerol + Glycerol 3-phosphate -> CMP + H+ + Phosphatidylglycerophosphate (ditetradecanoyl, n-C14:0)  (cytoplasm)
   Genes: A3GA_RS0104645
   MetaNetX MNXR69693

16. phosphatidylglycerol phosphate phosphatase (n-C14:0), EC 3.1.3.27
   H2O + Phosphatidylglycerophosphate (ditetradecanoyl, n-C14:0) -> Phosphatidylglycerol (ditetradecanoyl, n-C14:0) + phosphate  (cytoplasm)
   Genes: A3GA_RS0102605
   MetaNetX MNXR94243

17. myristoyl-cardiolipin synthase, EC 2.7.8.-
   2 Phosphatidylglycerol (ditetradecanoyl, n-C14:0) <-> cardiolipin (tetratetradecanoyl, n-C14:0) + Glycerol  (cytoplasm)
   Genes: A3GA_RS0107800
   MetaNetX MNXR94338

18. palmitoyl-cardiolipin synthase, EC 2.7.8.-
   2 Phosphatidylglycerol (dihexadecanoyl, n-C16:0) <-> cardiolipin (tetrahexadecanoyl, n-C16:0) + Glycerol  (cytoplasm)
   Genes: A3GA_RS0107800
   MetaNetX MNXR80553

19. stearoyl-cardiolipin synthase, EC 2.7.8.-
   2 Phosphatidylglycerol (dioctadecanoyl, n-C18:0) <-> cardiolipin (tetraoctadecanoyl, n-C18:0) + Glycerol  (cytoplasm)
   Genes: A3GA_RS0107800
   MetaNetX MNXR80555

20. anteisopentadecanoyl-cardiolipin synthase, EC 2.7.8.-
   2 Phosphatidylglycerol (12-methyl-tetradecanoyl, anteiso-C15) <-> cardiolipin (12-methyl-tetradecanoyl, anteiso-C15) + Glycerol  (cytoplasm)
   Genes: A3GA_RS0107800
   MetaNetX MNXR80560

21. anteisoheptadecanoyl-cardiolipin synthase, EC 2.7.8.-
   2 Phosphatidylglycerol (14-methyl-hexadecanoyl, anteiso-C17) <-> cardiolipin (14-methyl-hexadecanoyl, anteiso-C17) + Glycerol  (cytoplasm)
   Genes: A3GA_RS0107800
   MetaNetX MNXR80557

22. isotetradecanoyl-cardiolipin synthase, EC 2.7.8.-
   2 Phosphatidylglycerol (12-methyltridecanoyl, iso-C14) <-> cardiolipin (12-methyl-tridecanoyl, iso-C14) + Glycerol  (cytoplasm)
   Genes: A3GA_RS0107800
   MetaNetX MNXR80558

23. isopentadecanoyl-cardiolipin synthase, EC 2.7.8.-
   2 Phosphatidylglycerol (13-methyltetradecanoyl, iso-C15) <-> cardiolipin (13-methyl-tetradecanoyl, iso-C15) + Glycerol  (cytoplasm)
   Genes: A3GA_RS0107800
   MetaNetX MNXR80559

24. isohexadecanoyl-cardiolipin synthase, EC 2.7.8.-
   2 Phosphatidylglycerol (14-methylpentadecanoyl, iso-C16) <-> cardiolipin (14-methyl-pentadecanoyl, iso-C16) + Glycerol  (cytoplasm)
   Genes: A3GA_RS0107800
   MetaNetX MNXR80561

25. isoheptadecanoyl-cardiolipin synthase, EC 2.7.8.-
   2 Phosphatidylglycerol (15-methyl-hexadecanoyl, iso-C17) <-> cardiolipin (15-methyl-hexadecanoyl, iso-C17) + Glycerol  (cytoplasm)
   Genes: A3GA_RS0107800
   MetaNetX MNXR80556

26. Phosphatidylserine syntase (n-C14:0), EC 2.7.8.8
   CDP-1,2-ditetradecanoylglycerol + L-serine -> CMP + H+ + phosphatidylserine (ditetradecanoyl, n-C14:0)  (cytoplasm)
   Genes: A3GA_RS0105860
   MetaNetX MNXR69813

27. Phosphatidylserine decarboxylase (n-C14:0), EC 4.1.1.65
   H+ + phosphatidylserine (ditetradecanoyl, n-C14:0) -> CO2 + phosphatidylethanolamine (ditetradecanoyl, n-C14:0)  (cytoplasm)
   Genes: A3GA_RS0105865
   MetaNetX MNXR69802

28. stearoyl-1-acylglycerol-3-phosphate O-acyltransferase, EC 2.3.1.51
   1-octadecanoyl-sn-glycerol 3-phosphate + Stearoyl-CoA (n-C18:0CoA) -> CoA + 1,2-dioctadecanoyl-sn-glycerol 3-phosphate  (cytoplasm)
   Genes: A3GA_RS0101340 or A3GA_RS0107510
   MetaNetX MNXR94334

29. CDP-diacylglycerol synthetase (n-C18:0), EC 2.7.7.41
   CTP + H+ + 1,2-dioctadecanoyl-sn-glycerol 3-phosphate -> CDP-1,2-dioctadecanoylglycerol + Diphosphate  (cytoplasm)
   Genes: A3GA_RS0106680
   MetaNetX MNXR82154

30. Phosphatidylglycerol synthase (n-C18:0), EC 2.7.8.5
   CDP-1,2-dioctadecanoylglycerol + Glycerol 3-phosphate -> CMP + H+ + Phosphatidylglycerophosphate (dioctadecanoyl, n-C18:0)  (cytoplasm)
   Genes: A3GA_RS0104645
   MetaNetX MNXR69698

31. phosphatidylglycerol phosphate phosphatase (n-C18:0), EC 3.1.3.27
   H2O + Phosphatidylglycerophosphate (dioctadecanoyl, n-C18:0) -> Phosphatidylglycerol (dioctadecanoyl, n-C18:0) + phosphate  (cytoplasm)
   Genes: A3GA_RS0102605
   MetaNetX MNXR69686

32. Phosphatidylserine syntase (n-C18:0), EC 2.7.8.8
   CDP-1,2-dioctadecanoylglycerol + L-serine -> CMP + H+ + phosphatidylserine (dioctadecanoyl, n-C18:0)  (cytoplasm)
   Genes: A3GA_RS0105860
   MetaNetX MNXR69817

33. Phosphatidylserine decarboxylase (n-C18:0), EC 4.1.1.65
   H+ + phosphatidylserine (dioctadecanoyl, n-C18:0) -> CO2 + phosphatidylethanolamine (dioctadecanoyl, n-C18:0)  (cytoplasm)
   Genes: A3GA_RS0105865
   MetaNetX MNXR69806

34. palmitoyl-1-acylglycerol-3-phosphate O-acyltransferase, EC 2.3.1.51
   1-hexadecanoyl-sn-glycerol 3-phosphate + Palmitoyl-CoA (n-C16:0CoA) -> CoA + 1,2-dihexadecanoyl-sn-glycerol 3-phosphate  (cytoplasm)
   Genes: A3GA_RS0107510 or A3GA_RS0101340
   MetaNetX MNXR94332

35. CDP-diacylglycerol synthetase (n-C16:0), EC 2.7.7.41
   CTP + H+ + 1,2-dihexadecanoyl-sn-glycerol 3-phosphate -> CDP-1,2-dihexadecanoylglycerol + Diphosphate  (cytoplasm)
   Genes: A3GA_RS0106680
   MetaNetX MNXR82153

36. Phosphatidylglycerol synthase (n-C16:0), EC 2.7.8.5
   CDP-1,2-dihexadecanoylglycerol + Glycerol 3-phosphate -> CMP + H+ + Phosphatidylglycerophosphate (dihexadecanoyl, n-C16:0)  (cytoplasm)
   Genes: A3GA_RS0104645
   MetaNetX MNXR69695

37. phosphatidylglycerol phosphate phosphatase (n-C16:0), EC 3.1.3.27
   H2O + Phosphatidylglycerophosphate (dihexadecanoyl, n-C16:0) -> Phosphatidylglycerol (dihexadecanoyl, n-C16:0) + phosphate  (cytoplasm)
   Genes: A3GA_RS0102605
   MetaNetX MNXR69683

38. Phosphatidylserine syntase (n-C16:0), EC 2.7.8.8
   CDP-1,2-dihexadecanoylglycerol + L-serine -> CMP + H+ + phosphatidylserine (dihexadecanoyl, n-C16:0)  (cytoplasm)
   Genes: A3GA_RS0105860
   MetaNetX MNXR69815

39. Phosphatidylserine decarboxylase (n-C16:0), EC 4.1.1.65
   H+ + phosphatidylserine (dihexadecanoyl, n-C16:0) -> CO2 + phosphatidylethanolamine (dihexadecanoyl, n-C16:0)  (cytoplasm)
   Genes: A3GA_RS0105865
   MetaNetX MNXR69804

40. isotetradecanoyl-1-acylglycerol-3-phosphate O-acyltransferase, EC 2.3.1.51
   1-isotetradecanoyl-sn-glycerol 3-phosphate (12-methyl-tridecanoyl, iso-C14) + fa1coa,Iso-C14:0 CoA Isotetradecanoyl-CoA -> CoA + H+ + 1,2-diisotetradecanoyl-sn-glycerol 3-phosphate (12-methyl-tridecanoyl, iso-C14)  (cytoplasm)
   Genes: A3GA_RS0107510 or A3GA_RS0101340
   MetaNetX MNXR28673

41. isotetradecanoyl-phosphatidate cytidylyltransferase, EC 2.7.7.41
   CTP + H+ + 1,2-diisotetradecanoyl-sn-glycerol 3-phosphate (12-methyl-tridecanoyl, iso-C14) -> CDP-1,2-diisotetradecanoylglycerol (12-methyl-tridecanoyl, iso-C14) + Diphosphate  (cytoplasm)
   Genes: A3GA_RS0106680
   MetaNetX MNXR80503

42. isotetradecanoyl-CDPdiacylglycerolsn-glycerol-3-phosphate 3-phosphatidyltransferase, EC 2.7.8.5
   CDP-1,2-diisotetradecanoylglycerol (12-methyl-tridecanoyl, iso-C14) + Glycerol 3-phosphate -> CMP + H+ + Phosphatidylglycerophosphate (12-methyltridecanoyl, iso-C14)  (cytoplasm)
   Genes: A3GA_RS0104645
   MetaNetX MNXR28718

43. isotetradecanoyl-Phosphatidylglycerophosphate phosphohydrolase, EC 3.1.3.27
   H2O + Phosphatidylglycerophosphate (12-methyltridecanoyl, iso-C14) -> Phosphatidylglycerol (12-methyltridecanoyl, iso-C14) + phosphate  (cytoplasm)
   Genes: A3GA_RS0102605
   MetaNetX MNXR28724

44. isotetradecanoyl-CDPdiacylglycerol-serine O-phosphatidyltransferase, EC 2.7.8.8
   CDP-1,2-diisotetradecanoylglycerol (12-methyl-tridecanoyl, iso-C14) + L-serine -> CMP + H+ + Phosphatidylserine (12-methyl-tridecanoyl, iso-C14)  (cytoplasm)
   Genes: A3GA_RS0105860
   MetaNetX MNXR28685

45. isotetradecanoyl-phosphatidylserine decarboxylase, EC 4.1.1.65
   H+ + Phosphatidylserine (12-methyl-tridecanoyl, iso-C14) -> CO2 + Phosphatidylethanolamine (12-methyl-tridecanoyl, iso-C14)  (cytoplasm)
   Genes: A3GA_RS0105865
   MetaNetX MNXR28691

46. isotetradecanoyl-glycerol-3-phosphate O-acyltransferase, EC 2.3.1.15
   Glycerol 3-phosphate + H+ + fa1coa,Iso-C14:0 CoA Isotetradecanoyl-CoA -> 1-isotetradecanoyl-sn-glycerol 3-phosphate (12-methyl-tridecanoyl, iso-C14) + CoA  (cytoplasm)
   Genes: A3GA_RS0105655 and A3GA_RS0109880
   MetaNetX MNXR28664

47. isopentadecanoyl-1-acylglycerol-3-phosphate O-acyltransferase, EC 2.3.1.51
   1-isopentadecanoyl-sn-glycerol 3-phosphate (13-methyl-tetradecanoyl, iso-C15) + fa3coa,Iso-C15:0 CoA Isopentadecanoyl-CoA -> CoA + H+ + 1,2-diisopentadecanoyl-sn-glycerol 3-phosphate (13-methyl-tetradecanoyl, iso-C15)  (cytoplasm)
   Genes: A3GA_RS0107510 or A3GA_RS0101340
   MetaNetX MNXR28674

48. isopentadecanoyl-phosphatidate cytidylyltransferase, EC 2.7.7.41
   CTP + H+ + 1,2-diisopentadecanoyl-sn-glycerol 3-phosphate (13-methyl-tetradecanoyl, iso-C15) -> CDP-1,2-diisopentadecanoylglycerol (13-methyl-tetradecanoyl, iso-C15) + Diphosphate  (cytoplasm)
   Genes: A3GA_RS0106680
   MetaNetX MNXR80504

49. isopentadecanoyl-CDPdiacylglycerolsn-glycerol-3-phosphate 3-phosphatidyltransferase, EC 2.7.8.5
   CDP-1,2-diisopentadecanoylglycerol (13-methyl-tetradecanoyl, iso-C15) + Glycerol 3-phosphate -> CMP + H+ + Phosphatidylglycerophosphate (13-methyltetradecanoyl, iso-C15)  (cytoplasm)
   Genes: A3GA_RS0104645
   MetaNetX MNXR28719

50. isopentadecanoyl-Phosphatidylglycerophosphate phosphohydrolase, EC 3.1.3.27
   H2O + Phosphatidylglycerophosphate (13-methyltetradecanoyl, iso-C15) -> Phosphatidylglycerol (13-methyltetradecanoyl, iso-C15) + phosphate  (cytoplasm)
   Genes: A3GA_RS0102605
   MetaNetX MNXR28725

51. isopentadecanoyl-CDPdiacylglycerol-serine O-phosphatidyltransferase, EC 2.7.8.8
   CDP-1,2-diisopentadecanoylglycerol (13-methyl-tetradecanoyl, iso-C15) + L-serine -> CMP + H+ + Phosphatidylserine (13-methyl-tetradecanoyl, iso-C15)  (cytoplasm)
   Genes: A3GA_RS0105860
   MetaNetX MNXR28686

52. isopentadecanoyl-phosphatidylserine decarboxylase, EC 4.1.1.65
   H+ + Phosphatidylserine (13-methyl-tetradecanoyl, iso-C15) -> CO2 + Phosphatidylethanolamine (13-methyl-tetradecanoyl, iso-C15)  (cytoplasm)
   Genes: A3GA_RS0105865
   MetaNetX MNXR28692

53. isopentadecanoyl-glycerol-3-phosphate O-acyltransferase, EC 2.3.1.15
   Glycerol 3-phosphate + H+ + fa3coa,Iso-C15:0 CoA Isopentadecanoyl-CoA -> 1-isopentadecanoyl-sn-glycerol 3-phosphate (13-methyl-tetradecanoyl, iso-C15) + CoA  (cytoplasm)
   Genes: A3GA_RS0105655 and A3GA_RS0109880
   MetaNetX MNXR28665

54. isoheptadecanoyl-1-acylglycerol-3-phosphate O-acyltransferase, EC 2.3.1.51
   1-isoheptadecanoyl-sn-glycerol 3-phosphate (15-methyl-hexadecanoyl, iso-C17) + fa11coa, Iso-C17:0 CoA Isoheptadecanoyl-CoA -> CoA + 1,2-diisoheptadecanoyl-sn-glycerol 3-phosphate (15-methyl-hexadecanoyl, iso-C17)  (cytoplasm)
   Genes: A3GA_RS0107510 or A3GA_RS0101340
   MetaNetX MNXR28672

55. isoheptadecanoyl-phosphatidate cytidylyltransferase, EC 2.7.7.41
   CTP + H+ + 1,2-diisoheptadecanoyl-sn-glycerol 3-phosphate (15-methyl-hexadecanoyl, iso-C17) -> CDP-1,2-diisoheptadecanoylglycerol (15-methyl-hexadecanoyl, iso-C17) + Diphosphate  (cytoplasm)
   Genes: A3GA_RS0106680
   MetaNetX MNXR80501

56. isoheptadecanoyl-CDPdiacylglycerolsn-glycerol-3-phosphate 3-phosphatidyltransferase, EC 2.7.8.5
   CDP-1,2-diisoheptadecanoylglycerol (15-methyl-hexadecanoyl, iso-C17) + Glycerol 3-phosphate -> CMP + H+ + Phosphatidylglycerophosphate (15-methyl-hexadecanoyl, iso-C17)  (cytoplasm)
   Genes: A3GA_RS0104645
   MetaNetX MNXR28716

57. isoheptadecanoyl-Phosphatidylglycerophosphate phosphohydrolase, EC 3.1.3.27
   H2O + Phosphatidylglycerophosphate (15-methyl-hexadecanoyl, iso-C17) -> Phosphatidylglycerol (15-methyl-hexadecanoyl, iso-C17) + phosphate  (cytoplasm)
   Genes: A3GA_RS0102605
   MetaNetX MNXR28722

58. isoheptadecanoyl-CDPdiacylglycerol-serine O-phosphatidyltransferase, EC 2.7.8.8
   CDP-1,2-diisoheptadecanoylglycerol (15-methyl-hexadecanoyl, iso-C17) + L-serine -> CMP + H+ + Phosphatidylserine (15-methyl-hexadecanoyl, iso-C17)  (cytoplasm)
   Genes: A3GA_RS0105860
   MetaNetX MNXR28683

59. isoheptadecanoyl-phosphatidylserine decarboxylase, EC 4.1.1.65
   H+ + Phosphatidylserine (15-methyl-hexadecanoyl, iso-C17) -> CO2 + Phosphatidylethanolamine (15-methyl-hexadecanoyl, iso-C17)  (cytoplasm)
   Genes: A3GA_RS0105865
   MetaNetX MNXR28689

60. isoheptadecanoyl-glycerol-3-phosphate O-acyltransferase, EC 2.3.1.15
   Glycerol 3-phosphate + fa11coa, Iso-C17:0 CoA Isoheptadecanoyl-CoA -> 1-isoheptadecanoyl-sn-glycerol 3-phosphate (15-methyl-hexadecanoyl, iso-C17) + CoA  (cytoplasm)
   Genes: A3GA_RS0105655 and A3GA_RS0109880
   MetaNetX MNXR28662

61. isohexadecanoyl-1-acylglycerol-3-phosphate O-acyltransferase, EC 2.3.1.51
   1-isohexadecanoyl-sn-glycerol 3-phosphate (14-methyl-pentadecanoyl, iso-C16) + fa6coa,Iso-C16:0 CoA Isohexadecanoyl-CoA -> CoA + H+ + 1,2-diisohexadecanoyl-sn-glycerol 3-phosphate (14-methyl-pentadecanoyl, iso-C16)  (cytoplasm)
   Genes: A3GA_RS0107510 or A3GA_RS0101340
   MetaNetX MNXR28676

62. isohexadecanoyl-phosphatidate cytidylyltransferase, EC 2.7.7.41
   CTP + H+ + 1,2-diisohexadecanoyl-sn-glycerol 3-phosphate (14-methyl-pentadecanoyl, iso-C16) -> CDP-1,2-diisohexadecanoylglycerol (14-methyl-pentadecanoyl, iso-C16) + Diphosphate  (cytoplasm)
   Genes: A3GA_RS0106680
   MetaNetX MNXR80506

63. isohexadecanoyl-CDPdiacylglycerolsn-glycerol-3-phosphate 3-phosphatidyltransferase, EC 2.7.8.5
   CDP-1,2-diisohexadecanoylglycerol (14-methyl-pentadecanoyl, iso-C16) + Glycerol 3-phosphate -> CMP + H+ + Phosphatidylglycerophosphate (14-methylpentadecanoyl, iso-C16)  (cytoplasm)
   Genes: A3GA_RS0104645
   MetaNetX MNXR28721

64. isohexadecanoyl-Phosphatidylglycerophosphate phosphohydrolase, EC 3.1.3.27
   H2O + Phosphatidylglycerophosphate (14-methylpentadecanoyl, iso-C16) -> Phosphatidylglycerol (14-methylpentadecanoyl, iso-C16) + phosphate  (cytoplasm)
   Genes: A3GA_RS0102605
   MetaNetX MNXR28727

65. isohexadecanoyl-CDPdiacylglycerol-serine O-phosphatidyltransferase, EC 2.7.8.8
   CDP-1,2-diisohexadecanoylglycerol (14-methyl-pentadecanoyl, iso-C16) + L-serine -> CMP + H+ + Phosphatidylserine (14-methyl-pentadecanoyl, iso-C16)  (cytoplasm)
   Genes: A3GA_RS0105860
   MetaNetX MNXR28688

66. isohexadecanoyl-phosphatidylserine decarboxylase, EC 4.1.1.65
   H+ + Phosphatidylserine (14-methyl-pentadecanoyl, iso-C16) -> CO2 + Phosphatidylethanolamine (14-methyl-pentadecanoyl, iso-C16)  (cytoplasm)
   Genes: A3GA_RS0105865
   MetaNetX MNXR28694

67. isohexadecanoyl-glycerol-3-phosphate O-acyltransferase, EC 2.3.1.15
   Glycerol 3-phosphate + H+ + fa6coa,Iso-C16:0 CoA Isohexadecanoyl-CoA -> 1-isohexadecanoyl-sn-glycerol 3-phosphate (14-methyl-pentadecanoyl, iso-C16) + CoA  (cytoplasm)
   Genes: A3GA_RS0105655 and A3GA_RS0109880
   MetaNetX MNXR28667

68. anteisopentadecanoyl-1-acylglycerol-3-phosphate O-acyltransferase, EC 2.3.1.51
   1-anteisopentadecanoyl-sn-glycerol 3-phosphate (12-methyl-tetradecanoyl, anteiso-C15) + fa4coa,Anteiso-C15:0 CoA Anteisopentadecanoyl-CoA -> CoA + H+ + 1,2-dianteisopentadecanoyl-sn-glycerol 3-phosphate (12-methyl-tetradecanoyl, anteiso-C15)  (cytoplasm)
   Genes: A3GA_RS0101340 or A3GA_RS0107510
   MetaNetX MNXR28675

69. anteisopentadecanoyl-phosphatidate cytidylyltransferase, EC 2.7.7.41
   CTP + H+ + 1,2-dianteisopentadecanoyl-sn-glycerol 3-phosphate (12-methyl-tetradecanoyl, anteiso-C15) -> CDP-1,2-dianteisopentadecanoylglycerol (12-methyl-tetradecanoyl, anteiso-C15) + Diphosphate  (cytoplasm)
   Genes: A3GA_RS0106680
   MetaNetX MNXR80505

70. anteisopentadecanoyl-CDPdiacylglycerolsn-glycerol-3-phosphate 3-phosphatidyltransferase, EC 2.7.8.5
   CDP-1,2-dianteisopentadecanoylglycerol (12-methyl-tetradecanoyl, anteiso-C15) + Glycerol 3-phosphate -> CMP + H+ + Phosphatidylglycerophosphate (12-methyl-tetradecanoyl, anteiso-C15)  (cytoplasm)
   Genes: A3GA_RS0104645
   MetaNetX MNXR28720

71. anteisopentadecanoyl-Phosphatidylglycerophosphate phosphohydrolase, EC 3.1.3.27
   H2O + Phosphatidylglycerophosphate (12-methyl-tetradecanoyl, anteiso-C15) -> Phosphatidylglycerol (12-methyl-tetradecanoyl, anteiso-C15) + phosphate  (cytoplasm)
   Genes: A3GA_RS0102605
   MetaNetX MNXR28726

72. anteisopentadecanoyl-CDPdiacylglycerol-serine O-phosphatidyltransferase, EC 2.7.8.8
   CDP-1,2-dianteisopentadecanoylglycerol (12-methyl-tetradecanoyl, anteiso-C15) + L-serine -> CMP + H+ + Phosphatidylserine (12-methyl-tetradecanoyl, anteiso-C15)  (cytoplasm)
   Genes: A3GA_RS0105860
   MetaNetX MNXR28687

73. anteisopentadecanoyl-phosphatidylserine decarboxylase, EC 4.1.1.65
   H+ + Phosphatidylserine (12-methyl-tetradecanoyl, anteiso-C15) -> CO2 + Phosphatidylethanolamine (12-methyl-tetradecanoyl, anteiso-C15)  (cytoplasm)
   Genes: A3GA_RS0105865
   MetaNetX MNXR28693

74. anteisopentadecanoyl-glycerol-3-phosphate O-acyltransferase, EC 2.3.1.15
   fa4coa,Anteiso-C15:0 CoA Anteisopentadecanoyl-CoA + Glycerol 3-phosphate + H+ -> 1-anteisopentadecanoyl-sn-glycerol 3-phosphate (12-methyl-tetradecanoyl, anteiso-C15) + CoA  (cytoplasm)
   Genes: A3GA_RS0109880 and A3GA_RS0105655
   MetaNetX MNXR28666

75. anteisoheptadecanoyl-1-acylglycerol-3-phosphate O-acyltransferase, EC 2.3.1.51
   1-anteisoheptadecanoyl-sn-glycerol 3-phosphate (14-methyl-hexadecanoyl, anteiso-C17) + fa12coa,Anteiso-C17:0 CoA Anteisoheptadecanoyl-CoA -> CoA + 1,2-dianteisoheptadecanoyl-sn-glycerol 3-phosphate (14-methyl-hexadecanoyl, anteiso-C17)  (cytoplasm)
   Genes: A3GA_RS0101340 or A3GA_RS0107510
   MetaNetX MNXR28671

76. anteisoheptadecanoyl-phosphatidate cytidylyltransferase, EC 2.7.7.41
   CTP + H+ + 1,2-dianteisoheptadecanoyl-sn-glycerol 3-phosphate (14-methyl-hexadecanoyl, anteiso-C17) -> CDP-1,2-dianteisoheptadecanoylglycerol (14-methyl-hexadecanoyl, anteiso-C17) + Diphosphate  (cytoplasm)
   Genes: A3GA_RS0106680
   MetaNetX MNXR80502

77. anteisoheptadecanoyl-CDPdiacylglycerolsn-glycerol-3-phosphate 3-phosphatidyltransferase, EC 2.7.8.5
   CDP-1,2-dianteisoheptadecanoylglycerol (14-methyl-hexadecanoyl, anteiso-C17) + Glycerol 3-phosphate -> CMP + H+ + Phosphatidylglycerophosphate (14-methyl-hexadecanoyl, anteiso-C17)  (cytoplasm)
   Genes: A3GA_RS0104645
   MetaNetX MNXR28717

78. anteisoheptadecanoyl-Phosphatidylglycerophosphate phosphohydrolase, EC 3.1.3.27
   H2O + Phosphatidylglycerophosphate (14-methyl-hexadecanoyl, anteiso-C17) -> Phosphatidylglycerol (14-methyl-hexadecanoyl, anteiso-C17) + phosphate  (cytoplasm)
   Genes: A3GA_RS0102605
   MetaNetX MNXR28723

79. anteisoheptadecanoyl-CDPdiacylglycerol-serine O-phosphatidyltransferase, EC 2.7.8.8
   CDP-1,2-dianteisoheptadecanoylglycerol (14-methyl-hexadecanoyl, anteiso-C17) + L-serine -> CMP + H+ + Phosphatidylserine (14-methyl-hexadecanoyl, anteiso-C17)  (cytoplasm)
   Genes: A3GA_RS0105860
   MetaNetX MNXR28684

80. anteisoheptadecanoyl-phosphatidylserine decarboxylase, EC 4.1.1.65
   H+ + Phosphatidylserine (14-methyl-hexadecanoyl, anteiso-C17) -> CO2 + Phosphatidylethanolamine (14-methyl-hexadecanoyl, anteiso-C17)  (cytoplasm)
   Genes: A3GA_RS0105865
   MetaNetX MNXR28690

81. anteisoheptadecanoyl-glycerol-3-phosphate O-acyltransferase, EC 2.3.1.15
   fa12coa,Anteiso-C17:0 CoA Anteisoheptadecanoyl-CoA + Glycerol 3-phosphate -> 1-anteisoheptadecanoyl-sn-glycerol 3-phosphate (14-methyl-hexadecanoyl, anteiso-C17) + CoA  (cytoplasm)
   Genes: A3GA_RS0109880 and A3GA_RS0105655
   MetaNetX MNXR28663

82. glycerol-3-phosphate acyltransferase (C12:0), EC 2.3.1.15
   Dodecanoyl-ACP (n-C12:0ACP) + Glycerol 3-phosphate -> 1-acyl-sn-glycerol 3-phosphate(2-) + acyl carrier protein  (cytoplasm)
   Genes: A3GA_RS0105655 and A3GA_RS0109880
   MetaNetX MNXR55513

83. 1-tetradecanoyl-sn-glycerol 3-phosphate O-acyltransferase (n-C12:0), EC 2.3.1.51
   1-acyl-sn-glycerol 3-phosphate(2-) + Dodecanoyl-ACP (n-C12:0ACP) -> acyl carrier protein + 1,2-didodecanoyl-sn-glycerol 3-phosphate  (cytoplasm)
   Genes: A3GA_RS0107510 or A3GA_RS0101340
   MetaNetX MNXR68311

84. CDP-diacylglycerol synthetase (n-C12:0), EC 2.7.7.41
   CTP + H+ + 1,2-didodecanoyl-sn-glycerol 3-phosphate -> CDP-1,2-didodecanoylglycerol + Diphosphate  (cytoplasm)
   Genes: A3GA_RS0106680
   MetaNetX MNXR68647

85. Phosphatidylglycerol synthase (n-C12:0), EC 2.7.8.5
   CDP-1,2-didodecanoylglycerol + Glycerol 3-phosphate -> CMP + H+ + Phosphatidylglycerophosphate (didodecanoyl, n-C12:0)  (cytoplasm)
   Genes: A3GA_RS0104645
   MetaNetX MNXR69692

86. phosphatidylglycerol phosphate phosphatase (n-C14:0), EC 3.1.3.27
   H2O + Phosphatidylglycerophosphate (didodecanoyl, n-C12:0) -> Phosphatidylglycerol (didodecanoyl, n-C12:0) + phosphate  (cytoplasm)
   Genes: A3GA_RS0102605
   MetaNetX MNXR69680

87. Phosphatidylserine syntase (n-C12:0), EC 2.7.8.8
   CDP-1,2-didodecanoylglycerol + L-serine -> CMP + H+ + phosphatidylserine (didodecanoyl, n-C12:0)  (cytoplasm)
   Genes: A3GA_RS0105860
   MetaNetX MNXR69812

88. Phosphatidylserine decarboxylase (n-C12:0), EC 4.1.1.65
   H+ + phosphatidylserine (didodecanoyl, n-C12:0) -> CO2 + phosphatidylethanolamine (didodecanoyl, n-C12:0)  (cytoplasm)
   Genes: A3GA_RS0105865
   MetaNetX MNXR84034

89. glycerol-3-phosphate acyltransferase (C14:0), EC 2.3.1.15
   Glycerol 3-phosphate + Myristoyl-ACP (n-C14:0ACP) -> 1-tetradecanoyl-sn-glycerol 3-phosphate + acyl carrier protein  (cytoplasm)
   Genes: A3GA_RS0109880 and A3GA_RS0105655
   MetaNetX MNXR69065

90. 1-tetradecanoyl-sn-glycerol 3-phosphate O-acyltransferase (n-C14:0), EC 2.3.1.51
   1-tetradecanoyl-sn-glycerol 3-phosphate + Myristoyl-ACP (n-C14:0ACP) -> acyl carrier protein + 1,2-ditetradecanoyl-sn-glycerol 3-phosphate  (cytoplasm)
   Genes: A3GA_RS0101340 or A3GA_RS0107510
   MetaNetX MNXR81582

91. glycerol-3-phosphate acyltransferase (C14:1), EC 2.3.1.15
   Glycerol 3-phosphate + cis-tetradec-7-enoyl-[acyl-carrier protein] (n-C14:1) -> 1-tetradec-7-enoyl-sn-glycerol 3-phosphate + acyl carrier protein  (cytoplasm)
   Genes: A3GA_RS0109880 and A3GA_RS0105655
   MetaNetX MNXR69066

92. 1-tetradec-7-enoyl-sn-glycerol 3-phosphate O-acyltransferase (n-C14:1), EC 2.3.1.51
   1-tetradec-7-enoyl-sn-glycerol 3-phosphate + cis-tetradec-7-enoyl-[acyl-carrier protein] (n-C14:1) -> acyl carrier protein + 1,2-ditetradec-7-enoyl-sn-glycerol 3-phosphate  (cytoplasm)
   Genes: A3GA_RS0107510 or A3GA_RS0101340
   MetaNetX MNXR68313

93. CDP-diacylglycerol synthetase (n-C14:1), EC 2.7.7.41
   CTP + H+ + 1,2-ditetradec-7-enoyl-sn-glycerol 3-phosphate -> CDP-1,2-ditetradec-7-enoylglycerol + Diphosphate  (cytoplasm)
   Genes: A3GA_RS0106680
   MetaNetX MNXR68649

94. Phosphatidylglycerol synthase (n-C14:1), EC 2.7.8.5
   CDP-1,2-ditetradec-7-enoylglycerol + Glycerol 3-phosphate -> CMP + H+ + Phosphatidylglycerophosphate (ditetradec-7-enoyl, n-C14:1)  (cytoplasm)
   Genes: A3GA_RS0104645
   MetaNetX MNXR69694

95. phosphatidylglycerol phosphate phosphatase (n-C14:1), EC 3.1.3.27
   H2O + Phosphatidylglycerophosphate (ditetradec-7-enoyl, n-C14:1) -> Phosphatidylglycerol (ditetradec-7-enoyl, n-C14:1) + phosphate  (cytoplasm)
   Genes: A3GA_RS0102605
   MetaNetX MNXR94244

96. Phosphatidylserine syntase (n-C14:1), EC 2.7.8.8
   CDP-1,2-ditetradec-7-enoylglycerol + L-serine -> CMP + H+ + phosphatidylserine (ditetradec-7-enoyl, n-C14:1)  (cytoplasm)
   Genes: A3GA_RS0105860
   MetaNetX MNXR69814

97. Phosphatidylserine decarboxylase (n-C14:1), EC 4.1.1.65
   H+ + phosphatidylserine (ditetradec-7-enoyl, n-C14:1) -> CO2 + phosphatidylethanolamine (ditetradec-7-enoyl, n-C14:1)  (cytoplasm)
   Genes: A3GA_RS0105865
   MetaNetX MNXR94266

98. glycerol-3-phosphate acyltransferase (C16:0), EC 2.3.1.15
   Glycerol 3-phosphate + Palmitoyl-ACP (n-C16:0ACP) -> 1-hexadecanoyl-sn-glycerol 3-phosphate + acyl carrier protein  (cytoplasm)
   Genes: A3GA_RS0105655 and A3GA_RS0109880
   MetaNetX MNXR69067

99. 1-hexadecanoyl-sn-glycerol 3-phosphate O-acyltransferase (n-C16:0), EC 2.3.1.51
   1-hexadecanoyl-sn-glycerol 3-phosphate + Palmitoyl-ACP (n-C16:0ACP) -> acyl carrier protein + 1,2-dihexadecanoyl-sn-glycerol 3-phosphate  (cytoplasm)
   Genes: A3GA_RS0101340 or A3GA_RS0107510
   MetaNetX MNXR81583

100. glycerol-3-phosphate acyltransferase (C16:1), EC 2.3.1.15
   Glycerol 3-phosphate + cis-hexadec-9-enoyl-[acyl-carrier protein] (n-C16:1) -> 1-hexadec-9-enoyl-sn-glycerol 3-phosphate + acyl carrier protein  (cytoplasm)
   Genes: A3GA_RS0109880 and A3GA_RS0105655
   MetaNetX MNXR82925

101. 1-hexadec-7-enoyl-sn-glycerol 3-phosphate O-acyltransferase (n-C16:1), EC 2.3.1.51
   1-hexadec-9-enoyl-sn-glycerol 3-phosphate + cis-hexadec-9-enoyl-[acyl-carrier protein] (n-C16:1) -> acyl carrier protein + 1,2-dihexadec-9-enoyl-sn-glycerol 3-phosphate  (cytoplasm)
   Genes: A3GA_RS0107510 or A3GA_RS0101340
   MetaNetX MNXR81585

102. CDP-diacylglycerol synthetase (n-C16:1), EC 2.7.7.41
   CTP + H+ + 1,2-dihexadec-9-enoyl-sn-glycerol 3-phosphate -> CDP-1,2-dihexadec-9-enoylglycerol + Diphosphate  (cytoplasm)
   Genes: A3GA_RS0106680
   MetaNetX MNXR68652

103. Phosphatidylglycerol synthase (n-C16:1), EC 2.7.8.5
   CDP-1,2-dihexadec-9-enoylglycerol + Glycerol 3-phosphate -> CMP + H+ + Phosphatidylglycerophosphate (dihexadec-9-enoyl, n-C16:1)  (cytoplasm)
   Genes: A3GA_RS0104645
   MetaNetX MNXR69697

104. phosphatidylglycerol phosphate phosphatase (n-C16:1), EC 3.1.3.27
   H2O + Phosphatidylglycerophosphate (dihexadec-9-enoyl, n-C16:1) -> Phosphatidylglycerol (dihexadec-9-enoyl, n-C16:1) + phosphate  (cytoplasm)
   Genes: A3GA_RS0102605
   MetaNetX MNXR69685

105. Phosphatidylserine syntase (n-C16:1), EC 2.7.8.8
   CDP-1,2-dihexadec-9-enoylglycerol + L-serine -> CMP + H+ + phosphatidylserine (dihexadec-9-enoyl, n-C16:1)  (cytoplasm)
   Genes: A3GA_RS0105860
   MetaNetX MNXR69816

106. Phosphatidylserine decarboxylase (n-C16:1), EC 4.1.1.65
   H+ + phosphatidylserine (dihexadec-9-enoyl, n-C16:1) -> CO2 + phosphatidylethanolamine (dihexadec-9enoyl, n-C16:1)  (cytoplasm)
   Genes: A3GA_RS0105865
   MetaNetX MNXR84036

107. glycerol-3-phosphate acyltransferase (C18:0), EC 2.3.1.15
   Glycerol 3-phosphate + Octadecanoyl-ACP (n-C18:0ACP) -> 1-octadecanoyl-sn-glycerol 3-phosphate + acyl carrier protein  (cytoplasm)
   Genes: A3GA_RS0105655 and A3GA_RS0109880
   MetaNetX MNXR82926

108. 1-octadecanoyl-sn-glycerol 3-phosphate O-acyltransferase (n-C18:0), EC 2.3.1.51
   1-octadecanoyl-sn-glycerol 3-phosphate + Octadecanoyl-ACP (n-C18:0ACP) -> acyl carrier protein + 1,2-dioctadecanoyl-sn-glycerol 3-phosphate  (cytoplasm)
   Genes: A3GA_RS0107510 or A3GA_RS0101340
   MetaNetX MNXR81586

109. glycerol-3-phosphate acyltransferase (C18:1), EC 2.3.1.15
   Glycerol 3-phosphate + cis-octadec-11-enoyl-[acyl-carrier protein] (n-C18:1) -> 1-octadec-11-enoyl-sn-glycerol 3-phosphate + acyl carrier protein  (cytoplasm)
   Genes: A3GA_RS0109880 and A3GA_RS0105655
   MetaNetX MNXR82928

110. 1-octadec-7-enoyl-sn-glycerol 3-phosphate O-acyltransferase (n-C18:1), EC 2.3.1.51
   1-octadec-11-enoyl-sn-glycerol 3-phosphate + cis-octadec-11-enoyl-[acyl-carrier protein] (n-C18:1) -> acyl carrier protein + 1,2-dioctadec-11-enoyl-sn-glycerol 3-phosphate  (cytoplasm)
   Genes: A3GA_RS0107510 or A3GA_RS0101340
   MetaNetX MNXR81588

111. CDP-diacylglycerol synthetase (n-C18:1), EC 2.7.7.41
   CTP + H+ + 1,2-dioctadec-11-enoyl-sn-glycerol 3-phosphate -> CDP-1,2-dioctadec-11-enoylglycerol + Diphosphate  (cytoplasm)
   Genes: A3GA_RS0106680
   MetaNetX MNXR68654

112. Phosphatidylglycerol synthase (n-C18:1), EC 2.7.8.5
   CDP-1,2-dioctadec-11-enoylglycerol + Glycerol 3-phosphate -> CMP + H+ + Phosphatidylglycerophosphate (dioctadec-11-enoyl, n-C18:1)  (cytoplasm)
   Genes: A3GA_RS0104645
   MetaNetX MNXR69699

113. phosphatidylglycerol phosphate phosphatase (n-C18:1), EC 3.1.3.27
   H2O + Phosphatidylglycerophosphate (dioctadec-11-enoyl, n-C18:1) -> Phosphatidylglycerol (dioctadec-11-enoyl, n-C18:1) + phosphate  (cytoplasm)
   Genes: A3GA_RS0102605
   MetaNetX MNXR69687

114. Phosphatidylserine syntase (n-C18:1), EC 2.7.8.8
   CDP-1,2-dioctadec-11-enoylglycerol + L-serine -> CMP + H+ + phosphatidylserine (dioctadec-11-enoyl, n-C18:1)  (cytoplasm)
   Genes: A3GA_RS0105860
   MetaNetX MNXR69818

115. Phosphatidylserine decarboxylase (n-C18:1), EC 4.1.1.65
   H+ + phosphatidylserine (dioctadec-11-enoyl, n-C18:1) -> CO2 + phosphatidylethanolamine (dioctadec-11-enoyl, n-C18:1)  (cytoplasm)
   Genes: A3GA_RS0105865
   MetaNetX MNXR69807

116. Glycerol-3-Phosphate Dehydrogenase (NAD), EC 1.1.1.94
   Glycerol 3-phosphate + NAD+ <-> Dihydroxyacetone phosphate + H+ + NADH  (cytoplasm)
   Genes: A3GA_RS0108090
   MetaNetX MNXR2438

117. glycerol-3-phosphate dehydrogenase (NADP), EC 1.1.1.94
   Glycerol 3-phosphate + NADP+ -> Dihydroxyacetone phosphate + H+ + NADPH  (cytoplasm)
   Genes: A3GA_RS0108090
   Rhea 11099; KEGG R00844; MetaNetX MNXR99877

Genes: A3GA_RS0105645, A3GA_RS0101340, A3GA_RS0107510, A3GA_RS0107800, A3GA_RS0106680, A3GA_RS0105655, A3GA_RS0109880, A3GA_RS0108090, A3GA_RS0102605, A3GA_RS0104645, A3GA_RS0105865, A3GA_RS0105860

Subsystem: Glycerophospholipid metabolism